Organism: Saccharum spontaneum
Source: MapMan bin assignment (PLAZA 5.0)

Genes assigned to this bin (18):
Sspon.01G0003310-3C, Sspon.01G0018360-2B, Sspon.01G0054310-1C, Sspon.01G0003310-1A, Sspon.01G0003310-3P, Sspon.01G0016590-2C, Sspon.01G0026460-1A, Sspon.01G0003310-5P, Sspon.01G0054310-2D, Sspon.01G0003310-2P, Sspon.01G0003310-4P, Sspon.01G0003310-4D, Sspon.01G0016590-1A, Sspon.01G0054320-1C, Sspon.01G0026420-1A, Sspon.01G0003310-1P, Sspon.01G0003310-2B, Sspon.01G0018360-1A

MapMan bin: Amino acid metabolism > biosynthesis > aspartate family > aspartate-derived amino acids > methionine > salvage pathway > acireductone dioxygenase (ARD)
Identifier: 4.1.2.2.6.4.5
Parent bin: Amino acid metabolism > biosynthesis > aspartate family > aspartate-derived amino acids > methionine > salvage pathway
